Geraniol degradation in Parabacteroides goldsteinii CL02T12C30
Subsystem of AGORA2 Parabacteroides goldsteinii CL02T12C30, a genome-scale metabolic model of Parabacteroides goldsteinii CL02T12C30, version 2.01. It holds 3 reactions and 6 genes.
Reactions are grouped by the subsystem they have in other AGORA2 strains.

1. geranyl-diphosphate diphosphate-lyase [(3R)-linalool-forming] (GDPDPL)
   Geranyl diphosphate + Water ⇌ (3R)-Linalool + Diphosphate  (cytoplasm)
   Genes: HMPREF1076_RS12150 or K6V26_RS16470

2. geranial:NAD+ oxidoreductase (GRNLOR)
   Water + Nicotinamide adenine dinucleotide + trans-Citral ⇌ Geranic acid + 2 proton + Nicotinamide adenine dinucleotide - reduced  (cytoplasm)
   Genes: WP_009860014.1 or HMPREF1076_RS02705

3. 3-hydroxy-3-(4-methylpent-3-en-1-yl)glutaryl-CoA acetate-lyase (HMPGCOAAL)
   3-Hydroxy-3-(4-methylpent-3-en-1-yl)glutaryl-CoA ⇌ 7-Methyl-3-oxo-6-octenoyl-CoA + Acetate  (cytoplasm)
   Genes: HMPREF1076_RS05320 or WP_009860539.1

Genes: HMPREF1076_RS12150, K6V26_RS16470, WP_009860014.1, HMPREF1076_RS02705, HMPREF1076_RS05320, WP_009860539.1